Pathway: Fructose and mannose metabolism - Stutzerimonas decontaminans
KEGG pathway pstu00051
Organism: Stutzerimonas decontaminans (Prokaryotes > Bacteria > other Gammaproteobacteria > Stutzerimonas)
Genes are placed on KEGG's reference pathway by orthology. The organism may not use every step.
Class: Metabolism > Carbohydrate metabolism

[GDP-Man biosynthesis, Fru-6P => GDP-Man (module M01000, complete in this genome)]
Step 1: D-Fructose 6-phosphate <=> D-Mannose 6-phosphate. D-Mannose 6-phosphate <=> D-Fructose 6-phosphate (R00772, EC 5.3.1.8). Catalysed by mannose-1-phosphate guanylyltransferase / mannose-6-phosphate isomerase: cpsB (UIB01_16330).
Step 2: D-Mannose 6-phosphate <=> D-Mannose 1-phosphate (R01818, EC 5.4.2.8). Catalysed by phosphomannomutase / phosphoglucomutase: UIB01_19260.
Step 3: D-Mannose 1-phosphate => GDP-mannose. GTP + D-Mannose 1-phosphate <=> Diphosphate + GDP-mannose (R00885, EC 2.7.7.13). Catalysed by mannose-1-phosphate guanylyltransferase / mannose-6-phosphate isomerase: cpsB.

[Further reactions]
* D-Fructose 6-phosphate => D-Fructose 1,6-bisphosphate. ATP + D-Fructose 6-phosphate <=> ADP + D-Fructose 1,6-bisphosphate (R00756, EC 2.7.1.11). Catalysed by 6-phosphofructokinase 2: UIB01_09210.
* D-Fructose 1,6-bisphosphate => D-Fructose 6-phosphate. D-Fructose 1,6-bisphosphate + H2O <=> D-Fructose 6-phosphate + Orthophosphate (R00762, EC 3.1.3.11). Catalysed by fructose-1,6-bisphosphatase I: UIB01_20040.
* D-Fructose 1,6-bisphosphate <=> D-Glyceraldehyde 3-phosphate. D-Fructose 1,6-bisphosphate <=> Glycerone phosphate + D-Glyceraldehyde 3-phosphate (R01068, EC 4.1.2.13). Catalysed by fructose-bisphosphate aldolase, class II: UIB01_01660.
* D-Glyceraldehyde 3-phosphate <=> Glycerone phosphate (R01015, EC 5.3.1.1). Catalysed by triosephosphate isomerase (TIM): UIB01_17100.
* D-Fructose 1-phosphate <=> Glycerone phosphate + D-Glyceraldehyde (R02568, EC 4.1.2.13). Catalysed by fructose-bisphosphate aldolase, class II: UIB01_01660.
* D-Fructose 1-phosphate => D-Fructose 1,6-bisphosphate. ATP + D-Fructose 1-phosphate <=> ADP + D-Fructose 1,6-bisphosphate (R13203, EC 2.7.1.56). Catalysed by 1-phosphofructokinase: UIB01_04420.
* D-Fructose => D-Fructose 1-phosphate. Protein N(pi)-phospho-L-histidine + D-Fructose <=> Protein histidine + D-Fructose 1-phosphate (R03232, EC 2.7.1.202). Catalysed by fructose PTS system EIIBC or EIIC component: UIB01_04425.
* L-Fucose => L-Fucono-1,5-lactone. L-Fucose + NAD+ <=> L-Fucono-1,5-lactone + NADH + H+ (R08926, EC 1.1.1.122). Catalysed by D-threo-aldose 1-dehydrogenase: UIB01_11960.

[Modules complete in this genome]
* GDP-Man biosynthesis, Fru-6P => GDP-Man (M01000)
